Organism: Methanobrevibacter arboriphilus JCM 13429 = DSM 1125. Proteins placed by automatic annotation (unreviewed entries).

Sub-pathway: chorismate from D-erythrose 4-phosphate and phosphoenolpyruvate
Step 3 of 7: 3-dehydroquinate dehydratase (EC 4.2.1.10). Genes: aroD (MBBAR_29c00610, A0A1V6N067)
  3-dehydroquinate = 3-dehydroshikimate + H2O [RHEA:21096]
Step 4 of 7: shikimate dehydrogenase (NADP(+)) (EC 1.1.1.25). Genes: aroE (MBBAR_29c00380, A0A1V6N0F3)
  shikimate + NADP(+) = 3-dehydroshikimate + NADPH + H(+) [RHEA:17737]
Step 5 of 7: shikimate kinase (EC 2.7.1.71). Genes: aroK (MBBAR_4c00300, A0A1V6N3Q6)
  shikimate + ATP = 3-phosphoshikimate + ADP + H(+) [RHEA:13121]
Step 6 of 7: 3-phosphoshikimate 1-carboxyvinyltransferase (EC 2.5.1.19). Genes: aroA (MBBAR_6c00260, A0A1V6N336)
  3-phosphoshikimate + phosphoenolpyruvate = 5-O-(1-carboxyvinyl)-3-phosphoshikimate + phosphate [RHEA:21256]
Step 7 of 7: chorismate synthase (EC 4.2.3.5). Genes: aroC (MBBAR_22c00030, A0A1V6N166)
  5-O-(1-carboxyvinyl)-3-phosphoshikimate = chorismate + phosphate [RHEA:21020]

Pathway: chorismate biosynthesis (metabolic intermediate biosynthesis) in Methanobrevibacter arboriphilus JCM 13429 = DSM 1125.
